Vesicle trafficking > exocytic trafficking > exocytosis regulation > Exocyst-associated SCD complex
Avicennia marina, MapMan bin assignment (PLAZA 5.0)

Identifier: 22.5.2.1
Parent bin: Vesicle trafficking > exocytic trafficking > exocytosis regulation
Child terms with annotated genes: Vesicle trafficking > exocytic trafficking > exocytosis regulation > Exocyst-associated SCD complex > component SCD1 (1); Vesicle trafficking > exocytic trafficking > exocytosis regulation > Exocyst-associated SCD complex > component SCD2 (3)

Vesicle trafficking > exocytic trafficking > exocytosis regulation > Exocyst-associated SCD complex > component SCD1 (1):
- MSTRG.9273

Vesicle trafficking > exocytic trafficking > exocytosis regulation > Exocyst-associated SCD complex > component SCD2 (3):
- MSTRG.11234
- MSTRG.22857
- MSTRG.8045
